Gut microbiome atlas model msp_1273: Nitrogen metabolism
Organism: unclassified Bacteroidales (metagenomic species pangenome msp_1273)
3 reactions.
The model file names no subsystems; reactions are grouped by the subsystem or pathway that their identifiers have in BiGG, VMH, KEGG or MetaCyc, so a group may be only a fragment of its pathway.

reaction | equation | compartment | EC | gene rule | PMID
Ammonia:(acceptor) oxidoreductase | NADH + 2 H+ + Hydroxylamine -> H2O + NAD + NH3 | cytosol | 1.7.1.10, 1.7.99.1 | - | -
Ferrocytochrome-c:oxygen oxidoreductase | 2 H+ + Nitrite + Cytochrome c2+ -> H2O + Cytochrome c3+ + NO | cytosol | 1.7.2.1 | - | -
ammonia:ferricytochrome-c oxidoreductase | 2 H2O + NH3 + 6 Cytochrome c3+ -> 8 H+ + Nitrite + 6 Cytochrome c2+ | cytosol | 1.7.2.2 | - | -